A KEGG organism pathway
Organism: Leptothermofonsia sichuanensis (Prokaryotes > Bacteria > Cyanobacteriota > Leptothermofonsia)
The steps and any description are KEGG's general ones. This genome's genes are matched to them by orthology.

Reaction sequence 1
1. UMP <=> UDP. ATP + UMP <=> ADP + UDP (R00158, EC 2.7.4.22). Catalysed by uridylate kinase: J5X98_09730.
2. UDP <=> UTP. ATP + UDP <=> ADP + UTP (R00156, EC 2.7.4.6). Catalysed by nucleoside-diphosphate kinase: ndk (J5X98_00445).
3. UTP => CTP. ATP + UTP + Ammonia <=> ADP + Orthophosphate + CTP (R00571, EC 6.3.4.2). Catalysed by CTP synthase: J5X98_06085. Alternatively: ATP + UTP + L-Glutamine + H2O <=> ADP + Orthophosphate + CTP + L-Glutamate (R00573, EC 6.3.4.2). Catalysed by CTP synthase: J5X98_06085.
4. CTP <=> CDP. ATP + CDP <=> ADP + CTP (R00570, EC 2.7.4.6). Catalysed by nucleoside-diphosphate kinase: ndk.

Reaction sequence 2
1. L-Glutamine => Carbamoyl phosphate. 2 ATP + L-Glutamine + HCO3- + H2O <=> 2 ADP + Orthophosphate + L-Glutamate + Carbamoyl phosphate (R00575, EC 6.3.5.5). Catalysed by carbamoyl-phosphate synthase large subunit: carB (J5X98_16795); carbamoyl-phosphate synthase small subunit: carA (J5X98_06515).
2. Carbamoyl phosphate => N-Carbamoyl-L-aspartate. Carbamoyl phosphate + L-Aspartate <=> Orthophosphate + N-Carbamoyl-L-aspartate (R01397, EC 2.1.3.2). Catalysed by aspartate carbamoyltransferase catalytic subunit: J5X98_14120.
3. N-Carbamoyl-L-aspartate <=> (S)-Dihydroorotate. (S)-Dihydroorotate + H2O <=> N-Carbamoyl-L-aspartate (R01993, EC 3.5.2.3). Catalysed by dihydroorotase: J5X98_24210, J5X98_26720.
4. (S)-Dihydroorotate <=> Orotate. (S)-Dihydroorotate + Fumarate <=> Orotate + Succinate (R01867, EC 1.3.98.1). Catalysed by dihydroorotate dehydrogenase (fumarate): J5X98_13180. Alternatively: (S)-Dihydroorotate + Quinone <=> Orotate + Hydroquinone (R01868, EC 1.3.5.2). Catalysed by dihydroorotate dehydrogenase: J5X98_22755.
5. Orotate + 5-Phospho-alpha-D-ribose 1-diphosphate <=> Orotidine 5'-phosphate. Orotidine 5'-phosphate + Diphosphate <=> Orotate + 5-Phospho-alpha-D-ribose 1-diphosphate (R01870, EC 2.4.2.10). Catalysed by orotate phosphoribosyltransferase: J5X98_10095.
6. Orotidine 5'-phosphate => UMP. Orotidine 5'-phosphate <=> UMP + CO2 (R00965, EC 4.1.1.23). Catalysed by orotidine-5'-phosphate decarboxylase: pyrF (J5X98_08760).

Reaction sequence 3 (genes listed for only part of it)
1. UDP => dUDP. Reaction R02018. No gene is listed for this step.
2. dUDP <=> dUTP. ATP + dUDP <=> ADP + dUTP (R02331, EC 2.7.4.6). Catalysed by nucleoside-diphosphate kinase: ndk.
3. dUTP => dUMP. dUTP + H2O <=> dUMP + Diphosphate (R02100, EC 3.6.1.23). Catalysed by dUTP diphosphatase: dut (J5X98_14830).
4. dUMP => dTMP. 5,10-Methylenetetrahydrofolate + dUMP + NADPH + H+ <=> Tetrahydrofolate + dTMP + NADP+ (R06613, EC 2.1.1.148). Catalysed by thymidylate synthase (FAD): thyX (J5X98_12300).
5. dTMP => dTDP. ATP + dTMP <=> ADP + dTDP (R02094, EC 2.7.4.9). Catalysed by dTMP kinase: J5X98_24170.
6. dTDP <=> dTTP. ATP + dTDP <=> ADP + dTTP (R02093, EC 2.7.4.6). Catalysed by nucleoside-diphosphate kinase: ndk.

Further reactions
3-Ureidopropionate => beta-Alanine. 3-Ureidopropionate + H2O <=> beta-Alanine + CO2 + Ammonia (R00905, EC 3.5.1.6). Catalysed by beta-ureidopropionase / N-carbamoyl-L-amino-acid hydrolase: J5X98_07815.
(R)-3-Ureidoisobutyrate => (R)-3-Amino-2-methylpropanoate. (R)-3-Ureidoisobutyrate + H2O <=> (R)-3-Amino-2-methylpropanoate + CO2 + Ammonia (R04666, EC 3.5.1.6). Catalysed by beta-ureidopropionase / N-carbamoyl-L-amino-acid hydrolase: J5X98_07815.
Uracil => UMP. UMP + Diphosphate <=> Uracil + 5-Phospho-alpha-D-ribose 1-diphosphate (R00966, EC 2.4.2.9). Catalysed by uracil phosphoribosyltransferase: upp (J5X98_03250), upp (J5X98_27795); pyrimidine operon attenuation protein / uracil phosphoribosyltransferase: pyrR (J5X98_20140).
UMP => Uridine. UMP + H2O <=> Uridine + Orthophosphate (R00963, EC 3.1.3.5). Catalysed by 5'/3'-nucleotidase: surE (J5X98_02345); 5'-nucleotidase / UDP-sugar diphosphatase: J5X98_11635.
dUMP => dUDP. ATP + dUMP <=> ADP + dUDP (R02098, EC 2.7.4.9). Catalysed by dTMP kinase: J5X98_24170.
dUMP => Deoxyuridine. dUMP + H2O <=> Deoxyuridine + Orthophosphate (R02102, EC 3.1.3.5). Catalysed by 5'/3'-nucleotidase: surE; 5'-nucleotidase / UDP-sugar diphosphatase: J5X98_11635.
dTMP => Thymidine. dTMP + H2O <=> Thymidine + Orthophosphate (R01569, EC 3.1.3.5). Catalysed by 5'/3'-nucleotidase: surE; 5'-nucleotidase / UDP-sugar diphosphatase: J5X98_11635.
dTTP => dTMP. dTTP + H2O <=> dTMP + Diphosphate (R11323, EC 3.6.1.-). Catalysed by nucleoside triphosphate pyrophosphatase: J5X98_04975.
UTP => UMP. UTP + H2O <=> UMP + Diphosphate (R00662, EC 3.6.1.-). Catalysed by nucleoside triphosphate pyrophosphatase: J5X98_04975.
UTP => dUTP. dUTP + Thioredoxin disulfide + H2O <=> UTP + Thioredoxin (R02023, EC 1.17.4.2). Catalysed by ribonucleotide reductase, class II: nrdJ (J5X98_14660).
CTP => CMP. CTP + H2O <=> CMP + Diphosphate (R00515, EC 3.6.1.-). Catalysed by nucleoside triphosphate pyrophosphatase: J5X98_04975.
Cytosine => Uracil. Cytosine + H2O <=> Uracil + Ammonia (R00974, EC 3.5.4.1). Catalysed by cytosine/creatinine deaminase: codA (J5X98_06885), J5X98_10060.
CMP => Cytidine. CMP + H2O <=> Cytidine + Orthophosphate (R00511, EC 3.1.3.5). Catalysed by 5'/3'-nucleotidase: surE; 5'-nucleotidase / UDP-sugar diphosphatase: J5X98_11635.
CMP <=> CDP. ATP + CMP <=> ADP + CDP (R00512, EC 2.7.4.25). Catalysed by pantoate ligase / CMP/dCMP kinase: J5X98_22035.
dCDP <=> dCTP. ATP + dCDP <=> ADP + dCTP (R02326, EC 2.7.4.6). Catalysed by nucleoside-diphosphate kinase: ndk.
dCMP => dUMP. dCMP + H2O <=> dUMP + Ammonia (R01663, EC 3.5.4.12). Catalysed by dCMP deaminase: J5X98_08445.
dCMP => Deoxycytidine. dCMP + H2O <=> Deoxycytidine + Orthophosphate (R01664, EC 3.1.3.5). Catalysed by 5'/3'-nucleotidase: surE; 5'-nucleotidase / UDP-sugar diphosphatase: J5X98_11635.
dCMP <=> dCDP. ATP + dCMP <=> ADP + dCDP (R01665, EC 2.7.4.25). Catalysed by pantoate ligase / CMP/dCMP kinase: J5X98_22035.
2'-Deoxy-5-hydroxymethylcytidine-5'-diphosphate => 2'-Deoxy-5-hydroxymethylcytidine-5'-triphosphate. 2'-Deoxy-5-hydroxymethylcytidine-5'-diphosphate + ATP <=> 2'-Deoxy-5-hydroxymethylcytidine-5'-triphosphate + ADP (R00139, EC 2.7.4.6). Catalysed by nucleoside-diphosphate kinase: ndk.
CTP => dCTP. dCTP + Thioredoxin disulfide + H2O <=> CTP + Thioredoxin (R02022, EC 1.17.4.2). Catalysed by ribonucleotide reductase, class II: nrdJ.
5-Methylcytosine => Thymine. 5-Methylcytosine + H2O <=> Thymine + Ammonia (R01411, EC 3.5.4.1). Catalysed by cytosine/creatinine deaminase: codA, J5X98_10060.
3'-UMP => Uridine. 3'-UMP + H2O <=> Uridine + Orthophosphate (R01877, EC 3.1.3.6). Catalysed by 5'/3'-nucleotidase: surE.
3'-CMP => Cytidine. 3'-CMP + H2O <=> Cytidine + Orthophosphate (R02370, EC 3.1.3.6). Catalysed by 5'/3'-nucleotidase: surE.

The pathway described above: Pyrimidine metabolism - Leptothermofonsia sichuanensis
KEGG pathway lsk00240
Class: Metabolism > Nucleotide metabolism

Modules complete in this genome
Pyrimidine ribonucleotide biosynthesis, UMP => UDP/UTP,CDP/CTP (M00052)
